Peptidoglycan biosynthesis in Flammeovirga agarivorans

Class: Cell wall biogenesis. Proteins placed by automatic annotation (unreviewed entries).

Member: D-alanine--D-alanine ligase (EC 6.3.2.4). Genes: ddl (HGP29_03095, A0A7X8SHE8)
  2 D-alanine + ATP = D-alanyl-D-alanine + ADP + phosphate + H(+) [RHEA:11224]
Member: UDP-N-acetylmuramate dehydrogenase (EC 1.3.1.98). Genes: murB (HGP29_14625, A0A7X8XWU5)
  UDP-N-acetyl-alpha-D-muramate + NADP(+) = UDP-N-acetyl-3-O-(1-carboxyvinyl)-alpha-D-glucosamine + NADPH + H(+) [RHEA:12248]
Member: glutamate racemase (EC 5.1.1.3). Genes: murI (HGP29_03555, A0A7X8SHL3)
  L-glutamate = D-glutamate [RHEA:12813]
Member: UDP-N-acetylmuramoyl-L-alanine--D-glutamate ligase (EC 6.3.2.9). Genes: murD (HGP29_06020, A0A7X8XUX0)
  UDP-N-acetyl-alpha-D-muramoyl-L-alanine + D-glutamate + ATP = UDP-N-acetyl-alpha-D-muramoyl-L-alanyl-D-glutamate + ADP + phosphate + H(+) [RHEA:16429]
Member: UDP-N-acetylglucosamine 1-carboxyvinyltransferase (EC 2.5.1.7). Genes: murA (HGP29_08685, A0A7X8XVP6)
  phosphoenolpyruvate + UDP-N-acetyl-alpha-D-glucosamine = UDP-N-acetyl-3-O-(1-carboxyvinyl)-alpha-D-glucosamine + phosphate [RHEA:18681]
Member: UDP-N-acetylmuramate--L-alanine ligase (EC 6.3.2.8). Genes: murC (HGP29_02665, A0A7X8SH01)
  UDP-N-acetyl-alpha-D-muramate + L-alanine + ATP = UDP-N-acetyl-alpha-D-muramoyl-L-alanine + ADP + phosphate + H(+) [RHEA:23372]
Member: UDP-N-acetylmuramoyl-L-alanyl-D-glutamate--2,6-diaminopimelate ligase (EC 6.3.2.13). Genes: murE (HGP29_06010, A0A7X8SIB9)
  UDP-N-acetyl-alpha-D-muramoyl-L-alanyl-D-glutamate + meso-2,6-diaminopimelate + ATP = UDP-N-acetyl-alpha-D-muramoyl-L-alanyl-gamma-D-glutamyl-meso-2,6-diaminopimelate + ADP + phosphate + H(+) [RHEA:23676]
Member: UDP-N-acetylmuramoyl-tripeptide--D-alanyl-D-alanine ligase (EC 6.3.2.10). Genes: murF (HGP29_14405, A0A7X8SLG0)
  D-alanyl-D-alanine + UDP-N-acetyl-alpha-D-muramoyl-L-alanyl-gamma-D-glutamyl-meso-2,6-diaminopimelate + ATP = UDP-N-acetyl-alpha-D-muramoyl-L-alanyl-gamma-D-glutamyl-meso-2,6-diaminopimeloyl-D-alanyl-D-alanine + ADP + phosphate + H(+) [RHEA:28374]
Member: phospho-N-acetylmuramoyl-pentapeptide-transferase (EC 2.7.8.13). Genes: mraY (HGP29_06015, A0A7X8SIB3)
  UDP-N-acetyl-alpha-D-muramoyl-L-alanyl-gamma-D-glutamyl-meso-2,6-diaminopimeloyl-D-alanyl-D-alanine + di-trans,octa-cis-undecaprenyl phosphate = di-trans,octa-cis-undecaprenyl diphospho-N-acetyl-alpha-D-muramoyl-L-alanyl-D-glutamyl-meso-2,6-diaminopimeloyl-D-alanyl-D-alanine + UMP [RHEA:28386]
Member: undecaprenyldiphospho-muramoylpentapeptide beta-N-acetylglucosaminyltransferase (EC 2.4.1.227). Genes: murG (HGP29_02660, A0A7X8SH36)
  di-trans,octa-cis-undecaprenyl diphospho-N-acetyl-alpha-D-muramoyl-L-alanyl-D-glutamyl-meso-2,6-diaminopimeloyl-D-alanyl-D-alanine + UDP-N-acetyl-alpha-D-glucosamine = di-trans,octa-cis-undecaprenyl diphospho-[N-acetyl-alpha-D-glucosaminyl-(1->4)]-N-acetyl-alpha-D-muramoyl-L-alanyl-D-glutamyl-meso-2,6-diaminopimeloyl-D-alanyl-D-alanine + UDP + H(+) [RHEA:31227]
Other members. Genes: HGP29_09365 (A0A7X8XVJ7), HGP29_17690 (A0A7X8XXF5), HGP29_25160 (A0A7X8XYW1)
